CTP biosynthesis via salvage pathway in Saliniradius amylolyticus

Class: Pyrimidine metabolism. Proteins placed by automatic annotation (unreviewed entries).

Sub-pathway: CTP from cytidine
Step 1 of 3: uridine/cytidine kinase (EC 2.7.1.48). Genes: HMF8227_02606 (A0A2S2E5Y0)
  uridine + ATP = UMP + ADP + H(+) [RHEA:16825]
  cytidine + ATP = CMP + ADP + H(+) [RHEA:24674]
